Fatty acids biosynthesis in Solitalea canadensis DSM 3403

Genome GCF_000242635.2 (Bacteroidota); 14 of 15 orthologous groups present.

- AccA, Acetyl-CoA carboxylase alpha subunit (COG0825; EC 6.4.1.2): SOLCA_RS14920 (WP_014681296.1, 318 aa)
- AccB, Biotin carboxyl carrier protein (COG0511): SOLCA_RS15010 (WP_014681314.1, 146 aa), SOLCA_RS15915 (WP_014681484.1, 165 aa)
- AccD, Acetyl-CoA carboxylase beta subunit (COG0777; EC 6.4.1.2): SOLCA_RS11375 (WP_014680596.1, 282 aa)
- FabD, Malonyl CoA-acyl carrier protein transacylase (COG0331; EC 2.3.1.39): SOLCA_RS20990 (WP_014682495.1, 293 aa)
- FabH, 3-oxoacyl-[acyl-carrier-protein] synthase III (COG0332; EC 2.3.1.41;EC 2.3.1.180): SOLCA_RS08500 (WP_014680036.1, 360 aa), SOLCA_RS15920 (WP_014681485.1, 327 aa)
- FabG, 3-oxoacyl-[acyl-carrier-protein] reductase (COG1028; EC 1.1.1.100): SOLCA_RS00795 (WP_245536739.1, 258 aa), SOLCA_RS01395 (WP_014678660.1, 248 aa), SOLCA_RS08015 (WP_014679938.1, 254 aa), SOLCA_RS08040 (WP_014679943.1, 259 aa), SOLCA_RS08170 (WP_014679969.1, 288 aa), SOLCA_RS10300 (WP_014680387.1, 254 aa), SOLCA_RS10685 (WP_014680463.1, 339 aa), SOLCA_RS14335 (WP_014681183.1, 251 aa), SOLCA_RS14340 (WP_014681184.1, 250 aa), SOLCA_RS18060 (WP_014681913.1, 265 aa), SOLCA_RS18890 (WP_014682076.1, 199 aa)
- FabA, 3-hydroxymyristoyl/3-hydroxydecanoyl-[acyl carrier protein] dehydratase (COG0764; EC 4.2.1.59): SOLCA_RS20015 (WP_014682297.1, 466 aa)
- FabI, Enoyl-[acyl-carrier-protein] reductase (COG0623; EC 1.3.1.9): SOLCA_RS00130 (WP_014678418.1, 272 aa)
- FabB, 3-oxoacyl-[acyl-carrier-protein] synthase (COG0304; EC 2.3.1.41): SOLCA_RS16675 (WP_014681633.1, 417 aa), SOLCA_RS17735 (WP_014681847.1, 414 aa)
- PaaJ, Acetyl-CoA acetyltransferase (COG0183; EC 2.3.1.9): SOLCA_RS07080 (WP_014679762.1, 391 aa), SOLCA_RS15355 (WP_014681379.1, 391 aa)
- FadB, 3-hydroxyacyl-CoA dehydrogenase (COG1250; EC 1.1.1.35): SOLCA_RS06705 (WP_042480842.1, 296 aa), SOLCA_RS15365 (WP_014681381.1, 801 aa)
- CaiD, Enoyl-CoA hydratase/carnithine racemase (COG1024; EC 4.2.1.17;EC 4.2.1.149): SOLCA_RS10175 (WP_014680362.1, 257 aa), SOLCA_RS15365 (WP_014681381.1, 801 aa), SOLCA_RS20480 (WP_014682391.1, 258 aa)
- CaiA, Acyl-CoA dehydrogenase (COG1960; EC 1.3.99.-): SOLCA_RS01970 (WP_217166224.1, 388 aa), SOLCA_RS08535 (WP_014680043.1, 405 aa), SOLCA_RS15350 (WP_014681378.1, 597 aa), SOLCA_RS17100 (WP_014681719.1, 379 aa)
- AcpP, Acyl carrier protein (COG0236): SOLCA_RS08075 (WP_014679949.1, 80 aa), SOLCA_RS10755 (WP_014680474.1, 112 aa), SOLCA_RS13925 (WP_014681103.1, 191 aa), SOLCA_RS16680 (WP_014681634.1, 78 aa)
Not found in this genome: AccC (COG0439)
